ccrgem Chondrus 1.3: pyridoxal 5'-phosphate biosynthesis I
Organism: Chondrus crispus
3 reactions and 14 genes.

reaction | equation | compartment | EC | gene rule | PMID
PNPOXI-RXN: Pyridoxine 5-phosphate:oxygen oxidoreductase (deaminating) | pyridoxine 5'-phosphate + oxygen -> hydrogen peroxide + pyridoxal 5'-phosphate | cytosol | - | (CHC_T00008142001_1) or (CHC_T00006254001_1) | -
PSERTRANSAMPYR-RXN: phosphoserine aminotransferase | (3R)-3-hydroxy-2-oxo-4 phosphonooxybutanoate + L-glutamate <-> 2-oxoglutarate + 4-phospho-hydroxy-L-threonine | cytosol | - | (CHC_T00009221001_1) or (CHC_T00009221001) or (CHC_T00000094001_1) | -
DXS-RXN: 1-deoxyxylulose-5-phosphate synthase | D-glyceraldehyde 3-phosphate + H+ + pyruvate -> CO2 + 1-deoxy-D-xylulose 5-phosphate | cytosol | - | (CHC_T00008758001_1) or (CHC_T00003376001_1) or (CHC_T00001730001_1) or (CHC_T00001454001_1) or (CHC_T00000866001_1) or (CHC_T00000865001_1) or (CHC_T00003402001_1) or (CHC_T00009061001_1) or (CHC_T00008758001) | -